NADH dehydrogenase in Gloeobacter violaceus PCC 7421

Genome GCF_000011385.1 (Cyanobacteriota); 12 of 15 orthologous groups present.

- NuoB, NADH:ubiquinone oxidoreductase 20 kD subunit (chain B) or related Fe-S oxidoreductase (COG0377; EC 7.1.1.2): GLL_RS03900 (WP_011140751.1, 232 aa), GLL_RS12295 (WP_011142375.1, 249 aa)
- NuoD, NADH:ubiquinone oxidoreductase 49 kD subunit (chain D) (COG0649; EC 7.1.1.2): GLL_RS12260 (WP_011142368.1, 393 aa), GLL_RS12315 (WP_011142379.1, 394 aa)
- NuoK, NADH:ubiquinone oxidoreductase subunit 11 or 4L (chain K) (COG0713; EC 7.1.1.2): GLL_RS03395 (WP_011140654.1, 102 aa)
- NuoA, NADH:ubiquinone oxidoreductase subunit 3 (chain A) (COG0838; EC 7.1.1.2): GLL_RS03895 (WP_011140750.1, 120 aa)
- NuoJ, NADH:ubiquinone oxidoreductase subunit 6 (chain J) (COG0839; EC 7.1.1.2): GLL_RS03400 (WP_011140655.1, 197 aa)
- NuoC, NADH:ubiquinone oxidoreductase 27 kD subunit (chain C) (COG0852; EC 7.1.1.2): GLL_RS03905 (WP_011140752.1, 176 aa), GLL_RS12300 (WP_011142376.1, 179 aa)
- NuoH, NADH:ubiquinone oxidoreductase subunit 1 (chain H) (COG1005; EC 7.1.1.2): GLL_RS08240 (WP_011141583.1, 407 aa)
- NuoN, NADH:ubiquinone oxidoreductase subunit 2 (chain N) (COG1007; EC 7.1.1.2): GLL_RS16095 (WP_011143113.1, 513 aa)
- NuoM, NADH:ubiquinone oxidoreductase subunit 4 (chain M) (COG1008; EC 7.1.1.2): GLL_RS01175 (WP_231848301.1, 523 aa), GLL_RS05210 (WP_011141006.1, 504 aa), GLL_RS10780 (WP_011142080.1, 510 aa), GLL_RS13110 (WP_011142531.1, 498 aa)
- NuoL, Membrane H+-translocase/NADH:ubiquinone oxidoreductase subunit 5 (chain L)/Multisubunit Na+/H+ antiporter, MnhA subunit (COG1009; EC 7.1.1.2): GLL_RS01170 (WP_011140222.1, 691 aa), GLL_RS05205 (WP_011141005.1, 602 aa), GLL_RS10785 (WP_011142081.1, 618 aa), GLL_RS13415 (WP_011142593.1, 605 aa)
- NuoG, NADH dehydrogenase/NADH:ubiquinone oxidoreductase 75 kD subunit (chain G) (COG1034; EC 7.1.1.2): GLL_RS08545 (WP_011141646.1, 82 aa)
- NuoI, Formate hydrogenlyase subunit 6/NADH:ubiquinone oxidoreductase 23 kD subunit (chain I) (COG1143; EC 7.1.1.2): GLL_RS03405 (WP_011140656.1, 209 aa), GLL_RS07735 (WP_011141485.1, 75 aa)
Not found in this genome: NuoF (COG1894), NuoE (COG1905), NDUFA12 (COG3761)
